# Cell cycle organisation > organellar DNA replication > type-Ia DNA topoisomerase

Organism: Ananas comosus
Source: MapMan bin assignment (PLAZA 5.0)

Genes assigned to this bin (1):
- Aco003061

Identifier: 13.5.4
Parent bin: Cell cycle organisation > organellar DNA replication
